LPS core biosynthesis in Arthrobacter subterraneus

Class: Bacterial outer membrane biogenesis. Proteins placed by automatic annotation (unreviewed entries).

Member: D-glycero-beta-D-manno-heptose-7-phosphate kinase (EC 2.7.1.167); D-glycero-beta-D-manno-heptose 1-phosphate adenylyltransferase (EC 2.7.7.70). Genes: hldE (SAMN04488693_105124, A0A1G8H9T6)
  D-glycero-beta-D-manno-heptose 7-phosphate + ATP = D-glycero-beta-D-manno-heptose 1,7-bisphosphate + ADP + H(+) [RHEA:27473]
  D-glycero-beta-D-manno-heptose 1-phosphate + ATP + H(+) = ADP-D-glycero-beta-D-manno-heptose + diphosphate [RHEA:27465]
